A KEGG organism pathway
Organism: Sodalis endosymbiont of Henestaris halophilus (Prokaryotes > Bacteria > Enterobacteria > Sodalis)
Derived from the reference map by orthology, which does not show that the pathway is active here.
Only part of this genome's gene assignments is listed here.

Reactions:
* L-Methionine => S-Adenosyl-L-methionine. Orthophosphate + Diphosphate + S-Adenosyl-L-methionine <=> ATP + L-Methionine + H2O (R00177, EC 2.5.1.6). Catalysed by S-adenosylmethionine synthetase: metK (HBA_0369).
* 3-Dehydroshikimate => 3,5-Dehydroshikimate. 3-Dehydroshikimate + NADP+ <=> 3,5-Dehydroshikimate + NADPH + H+ (R12885, EC 1.1.1.25). Catalysed by shikimate dehydrogenase: aroE (HBA_0184).

The pathway described above: Biosynthesis of various plant secondary metabolites - Sodalis endosymbiont of Henestaris halophilus
KEGG pathway seny00999
Class: Metabolism > Biosynthesis of other secondary metabolites
